Cytokine Signaling in Immune system

Organism: Drosophila melanogaster
Source: Reactome R-DME-1280215

Inferred computationally, by protein orthology, from the curated human pathway; names of forms and residue numbers follow that pathway's proteins.

Parent pathway: Immune System
Sub-pathways:
- FLT3 Signaling
- Signaling by Interleukins
- Interferon Signaling
- TNFR2 non-canonical NF-kB pathway

PMID: 12613569

Genes (sub-pathways included) (128): Akt, Atf-2, Atf3, BRWD3, Btk, C3G, CG31759, CG42360, CG5641, CG5886, Cbl, Cdk1, CrebB, Crk, Cul1, DIP1, Damm, Dcp-1, Decay, Dif, Drice, Dus2, Fkbp59, Fs(2)Ket, Gp93, His3, IKKbeta, IKKepsilon, JIL-1, Kap-alpha1, Lis-1, MAPk-Ak2, Mkk4, Mkp3, Nlp, P58IPK, PEK, Pi3K21B, Pi3K92E, Pli, Pp2A-29B, Prosalpha1, Prosalpha2, Prosalpha3, Prosalpha4, Prosalpha4T1, Prosalpha4T2, Prosalpha5, Prosalpha6, Prosalpha7, Prosbeta1, Prosbeta2, Prosbeta3, Prosbeta4, Prosbeta5, Prosbeta7, Ptp61F, Pvr, Q9VPU1, Ras85D, Regnase-1, Rel, Roc1a, Rop, RpL40, RpS27A, Rpn1, Rpn11, Rpn12, Rpn13, Rpn2, Rpn3, Rpn5, Rpn6, Rpn7, Rpn8, Rpn9, Rpt1, Rpt2, Rpt3, Rpt4, Rpt5, Rpt6, S6kII, Sk1, SkpA, Snap24, Snap25, Sos, Stat92E, Strica, Syb, Syx1A, Syx4, Tak1, Traf6, Ubi-p5E, Ubi-p63E, Uev1A, Vav, Zn72D, ben, blanks, brm, bsk, cact, dl, drk, foxo, hop, kappaB-Ras, kay, key, lic, loqs, mle, mts, nSyb, p38a, p38b, p38c, p53, pll, puf, r2d2, rl, wdb, yps